Target: TFEB
Organism: Homo sapiens
Evidence: text mining, prediction, high-throughput screens or automatic expansion of pathway diagrams; not curated as such by hand
Identifier: P19484
Protein name: Transcription factor EB

Text-mined or predicted regulation:
- GSK3B (Glycogen synthase kinase-3 beta) acts on TFEB [REACH, Sparser; PMID 28656016, 29992949, 30849994, 32662822]
- LAMP1 (Lysosome-associated membrane glycoprotein 1) acts on TFEB [Sparser; PMID 33568192]
- SQSTM1 (Sequestosome-1) acts on TFEB [REACH; PMID 34405859]
- Transcription factors without a cited paper, each regulates transcription of TFEB: ARID3A, BCL6, BHLHE40, CTCFL, CUX1, EBF1, ELF1, EPAS1, ETV1, ETV4, FLI1, GABPA, HMGN3, IRF2, KDM5B, KLF5, MAZ, MEF2B, MYC, MYCN, NEUROD1, NFATC1, NFKB1, PBX3, POU2F2, RBPJ, SIX5, SMAD1, SOX9, SP1, SP4, SREBF1, STAT5A, TBX21, TFAP4, TFDP1, YY1, ZBTB7A, ZEB1, ZHX2, ZKSCAN1, ZNF175, ZNF207 [ReMap, DoRothEA confidence D]; CEBPA [JASPAR, PAZAR, DoRothEA confidence C]; CEBPD, RXRA [HOCOMOCO, ReMap, DoRothEA confidence C]; CTBP2, MAX, NRF1 [ENCODE-distal]; CTCF [HOCOMOCO, PAZAR, ReMap, DoRothEA confidence B]; E2F4, EGR1, ETS1, FOXA1, FOXP1, GATA2, MITF, SPI1 [PAZAR, DoRothEA confidence D]; HNF4A, TFAP2C [HOCOMOCO, PAZAR, DoRothEA confidence C]; PAX5 [ENCODE-proximal, ReMap, DoRothEA confidence D]; RARA, TCF3 [ARACNe-GTEx, ReMap, DoRothEA confidence C]; STAT1, ZNF263 [PAZAR, ReMap, DoRothEA confidence B]
- Phosphorylation at Ser3 by MTOR [REACH; PMID 32662822]
- Phosphorylation at Ser122 by MAP4K3 [REACH; PMID 32662822]
- Phosphorylation at Ser134 by GSK3B [REACH, Sparser; PMID 28656016, 30849994, 32662822]; MTOR [REACH; PMID 31987928]
- Phosphorylation at Ser138 by GSK3B [REACH, Sparser; PMID 28656016, 29992949, 30849994, 32662822]; MTOR [REACH; PMID 31987928, 32662822]
- Phosphorylation at Ser142 by MAP4K3 [Sparser; PMID 33751445]; GSK3B [REACH; PMID 32662822]; LAMP1 [Sparser; PMID 33568192]
- Phosphorylation at Ser211 by MAPK1 [REACH; PMID 26727521, 30217567, 30894069, 31987928, 33053934]; MAP4K3 [REACH; PMID 29507340]; SQSTM1 [REACH; PMID 34405859]; TFEB [REACH; PMID 35020443]
- Phosphorylation at Ser462 by PRKCB [REACH, Sparser; PMID 31987928]
- Phosphorylation at Ser463 by PRKCB [REACH, Sparser; PMID 31987928]
- Phosphorylation at Ser467 by MTOR [REACH; PMID 31987928]
- Phosphorylation at Ser469 by PRKCB [REACH, Sparser; PMID 31987928, 34905649]